# Zfp931
Organism: Mus musculus (translated from human by orthology)
Evidence: text mining, prediction, high-throughput screens or automatic expansion of pathway diagrams; not curated as such by hand
Identifier: A2AHM2

Text-mined or predicted regulation:
- Transcription factors without a cited paper, each regulates transcription of Zfp931: Cebpa, Ctcf, E2f1, Ets1, Fos, Foxa1, Tfap2c [PAZAR, DoRothEA confidence D]; Klf13, Nfya, Nrf1, Zfp110, Zfp369 [ReMap, DoRothEA confidence D]